Arginine and proline metabolism - Candidatus Planktophila lacus
KEGG pathway plan00330
Organism: Candidatus Planktophila lacus (Prokaryotes > Bacteria > Actinomycetota > Planktophila)
Derived from the reference map by orthology, which does not show that the pathway is active here.
Class: Metabolism > Amino acid metabolism

[Proline biosynthesis, glutamate => proline (module M00015, complete in this genome)]
(1) L-Glutamate => L-Glutamyl 5-phosphate. ATP + L-Glutamate <=> ADP + L-Glutamyl 5-phosphate (R00239, EC 2.7.2.11). Catalysed by glutamate 5-kinase: A1s21148_04840.
(2) L-Glutamyl 5-phosphate => L-Glutamate 5-semialdehyde. L-Glutamate 5-semialdehyde + Orthophosphate + NADP+ <=> L-Glutamyl 5-phosphate + NADPH + H+ (R03313, EC 1.2.1.41). Catalysed by glutamate-5-semialdehyde dehydrogenase: A1s21148_04835.
(3) L-Glutamate 5-semialdehyde <=> (S)-1-Pyrroline-5-carboxylate. L-Glutamate 5-semialdehyde <=> (S)-1-Pyrroline-5-carboxylate + H2O (R03314). Non-enzymatic.
(4) (S)-1-Pyrroline-5-carboxylate <=> L-Proline. L-Proline + NADP+ <=> (S)-1-Pyrroline-5-carboxylate + NADPH + H+ (R01251, EC 1.5.1.2). Catalysed by pyrroline-5-carboxylate reductase: A1s21148_06545.

[Further reactions]
  L-Arginine => Agmatine. L-Arginine <=> Agmatine + CO2 (R00566, EC 4.1.1.19). Catalysed by arginine decarboxylase: A1s21148_01760.
  N4-Acetylaminobutanal => 4-Acetamidobutanoate. N4-Acetylaminobutanal + NAD+ + H2O <=> 4-Acetamidobutanoate + NADH + H+ (R05050, EC 1.2.1.3). Catalysed by aldehyde dehydrogenase (NAD+): A1s21148_05625.
  (S)-1-Pyrroline-5-carboxylate <=> L-Proline. L-Proline + NAD+ <=> (S)-1-Pyrroline-5-carboxylate + NADH + H+ (R01248, EC 1.5.1.2). Catalysed by pyrroline-5-carboxylate reductase: A1s21148_06545.
  4-Guanidinobutanamide => 4-Guanidinobutanoate. 4-Guanidinobutanamide + H2O <=> 4-Guanidinobutanoate + Ammonia (R03180, EC 3.5.1.4). Catalysed by amidase: A1s21148_03995.
  4-Guanidinobutanoate <=> 4-Aminobutanoate. 4-Guanidinobutanoate + H2O <=> 4-Aminobutanoate + Urea (R01990, EC 3.5.3.7). Catalysed by guanidinobutyrase: A1s21148_04700.
  4-Aminobutyraldehyde => 4-Aminobutanoate. 4-Aminobutyraldehyde + NADP+ + H2O <=> 4-Aminobutanoate + NADPH + H+ (R01986, EC 1.2.1.3). Catalysed by aldehyde dehydrogenase (NAD+): A1s21148_05625.
  4-Aminobutyraldehyde => 4-Aminobutanoate. 4-Aminobutyraldehyde + NAD+ + H2O <=> 4-Aminobutanoate + NADH + H+ (R02549, EC 1.2.1.3). Catalysed by aldehyde dehydrogenase (NAD+): A1s21148_05625.
  L-1-Pyrroline-3-hydroxy-5-carboxylate => Hydroxyproline. Hydroxyproline + NAD+ <=> L-1-Pyrroline-3-hydroxy-5-carboxylate + NADH + H+ (R03291, EC 1.5.1.2). Catalysed by pyrroline-5-carboxylate reductase: A1s21148_06545.
  L-1-Pyrroline-3-hydroxy-5-carboxylate => Hydroxyproline. Hydroxyproline + NADP+ <=> L-1-Pyrroline-3-hydroxy-5-carboxylate + NADPH + H+ (R03293, EC 1.5.1.2). Catalysed by pyrroline-5-carboxylate reductase: A1s21148_06545.
  L-erythro-4-Hydroxyglutamate => (4R)-4-Hydroxy-2-oxoglutarate. L-erythro-4-Hydroxyglutamate + 2-Oxoglutarate <=> (4R)-4-Hydroxy-2-oxoglutarate + L-Glutamate (R05052, EC 2.6.1.1). Catalysed by aspartate aminotransferase: A1s21148_06180.

[Modules complete in this genome]
  Proline biosynthesis, glutamate => proline (M00015)
